Organism: Vanilla planifolia
Source: MapMan bin assignment (PLAZA 5.0)

Activities (38):
HPP92_000200 HPP92_001407 HPP92_001522 HPP92_002293 HPP92_002451 HPP92_002917 HPP92_003159 HPP92_003319 HPP92_004085 HPP92_006570 HPP92_007763 HPP92_007766 HPP92_010074 HPP92_010141 HPP92_011204 HPP92_012971 HPP92_013138 HPP92_014297 HPP92_016369 HPP92_016406 HPP92_016407 HPP92_016437 HPP92_017183 HPP92_017334 HPP92_017559
HPP92_017764 HPP92_020415 HPP92_020682 HPP92_021586 HPP92_022322 HPP92_022330 HPP92_023660 HPP92_024094 HPP92_024286 HPP92_024312 HPP92_027152 HPP92_028096 HPP92_028744

Protein kinase complex (15):
HPP92_001731, HPP92_002717, HPP92_005268, HPP92_008939, HPP92_014416, HPP92_014422, HPP92_015437, HPP92_015722, HPP92_017808, HPP92_018823, HPP92_021119, HPP92_024279, HPP92_025950, HPP92_026243, HPP92_026638

Protein kinase inhibitor activities (23):
HPP92_000250, HPP92_002595, HPP92_004079, HPP92_004111, HPP92_004680, HPP92_005399, HPP92_007548, HPP92_008970, HPP92_010783, HPP92_013339, HPP92_014308, HPP92_015377, HPP92_015439, HPP92_017133, HPP92_018050, HPP92_018061, HPP92_018079, HPP92_019196, HPP92_019243, HPP92_021893, HPP92_025766, HPP92_027221, HPP92_028105

MapMan bin: Cell cycle organisation > cell cycle control > cyclin-dependent regulation
Identifier: 13.1.1
Parent bin: Cell cycle organisation > cell cycle control
Child terms with annotated genes: Cell cycle organisation > cell cycle control > cyclin-dependent regulation > cyclin activities (38); Cell cycle organisation > cell cycle control > cyclin-dependent regulation > cyclin-dependent protein kinase complex (15); Cell cycle organisation > cell cycle control > cyclin-dependent regulation > cyclin-dependent protein kinase inhibitor activities (23)
